Lipoprotein biosynthesis (N-acyl transfer) in Tritonibacter horizontis

Class: Protein modification. Proteins placed by automatic annotation (unreviewed entries).

Member: apolipoprotein N-acyltransferase (EC 2.3.1.269). Genes: lnt_2 (TRIHO_40660, A0A132BRX1), lnt_1 (TRIHO_15240, A0A132C0P0)
  N-terminal S-1,2-diacyl-sn-glyceryl-L-cysteinyl-[lipoprotein] + a glycerophospholipid = N-acyl-S-1,2-diacyl-sn-glyceryl-L-cysteinyl-[lipoprotein] + a 2-acyl-sn-glycero-3-phospholipid + H(+) [RHEA:48228]
